ADP-L-glycero-beta-D-manno-heptose biosynthesis in Terriglobus albidus

Class: Nucleotide-sugar biosynthesis. Proteins placed by automatic annotation (unreviewed entries).

Sub-pathway: ADP-L-glycero-beta-D-manno-heptose from D-glycero-beta-D-manno-heptose 7-phosphate
Step 3 of 4: D-glycero-beta-D-manno-heptose 1-phosphate adenylyltransferase (EC 2.7.7.70); D-glycero-beta-D-manno-heptose-7-phosphate kinase (EC 2.7.1.167). Genes: hldE (FTW19_19245, A0A5B9ECP4)
  D-glycero-beta-D-manno-heptose 1-phosphate + ATP + H(+) = ADP-D-glycero-beta-D-manno-heptose + diphosphate [RHEA:27465]
  D-glycero-beta-D-manno-heptose 7-phosphate + ATP = D-glycero-beta-D-manno-heptose 1,7-bisphosphate + ADP + H(+) [RHEA:27473]
Step 4 of 4: ADP-glyceromanno-heptose 6-epimerase (EC 5.1.3.20). Genes: rfaD (FTW19_19240, A0A5B9ECY2)
  ADP-D-glycero-beta-D-manno-heptose = ADP-L-glycero-beta-D-manno-heptose [RHEA:17577]
